A KEGG organism pathway
Organism: Algoriphagus sp. NBT04N3 (Prokaryotes > Bacteria > Bacteroidota > Algoriphagus)
Projected from a reference pathway through KEGG orthologs, so not all of it need apply to this organism.

Reactions:
  L-Selenocysteine => L-Alanine + Hydrogen selenide. L-Selenocysteine + Reduced acceptor <=> Hydrogen selenide + L-Alanine + Acceptor (R03599, EC 4.4.1.16). Catalysed by cysteine desulfurase / selenocysteine lyase: GYM62_03595.
  Hydrogen selenide => Selenophosphoric acid. ATP + Hydrogen selenide + H2O <=> AMP + Selenophosphoric acid + Orthophosphate (R03595, EC 2.7.9.3). Catalysed by selenide, water dikinase: selD (GYM62_00470).
  Selenate => Adenylyl selenate. ATP + Selenate <=> Diphosphate + Adenylyl selenate (R04929, EC 2.7.7.4). Catalysed by sulfate adenylyltransferase subunit 1: GYM62_19560; sulfate adenylyltransferase subunit 2: cysD (GYM62_19555).
  L-Selenocysteine => L-Selenocystathionine. O-Phosphorylhomoserine + L-Selenocysteine <=> L-Selenocystathionine + Orthophosphate (R04944, EC 2.5.1.48). Catalysed by cystathionine gamma-synthase: GYM62_13570.
  L-Selenocystathionine => Selenohomocysteine. L-Selenocystathionine + H2O <=> Selenohomocysteine + Ammonia + Pyruvate (R04941, EC 4.4.1.13). Catalysed by cysteine-S-conjugate beta-lyase: GYM62_11730.
  Selenohomocysteine => L-Selenomethionine. Selenohomocysteine + 5-Methyltetrahydropteroyltri-L-glutamate <=> L-Selenomethionine + Tetrahydropteroyltri-L-glutamate (R09365, EC 2.1.1.13). Catalysed by 5-methyltetrahydrofolate--homocysteine methyltransferase: metH (GYM62_08290), GYM62_08295.
  L-Selenomethionine => Methaneselenol. L-Selenomethionine + H2O <=> Methaneselenol + Ammonia + 2-Oxobutanoate (R04770, EC 4.4.1.11). Catalysed by methionine-gamma-lyase: GYM62_18110.
  L-Selenomethionine => Selenomethionyl-tRNA(Met). ATP + L-Selenomethionine + tRNA(Met) <=> AMP + Diphosphate + Selenomethionyl-tRNA(Met) (R04773, EC 6.1.1.10). Catalysed by methionyl-tRNA synthetase: metG (GYM62_10040).
  L-Selenocysteine => L-Selenocystathionine. O-Succinyl-L-homoserine + L-Selenocysteine <=> L-Selenocystathionine + Succinate (R04946, EC 2.5.1.48). Catalysed by cystathionine gamma-synthase: GYM62_13570.
  Selenite => Hydrogen selenide. Hydrogen selenide + 3 NADP+ + 3 H2O <=> Selenite + 3 NADPH + 5 H+ (R03596, EC 1.8.1.9). Catalysed by thioredoxin reductase (NADPH): GYM62_02505, trxB (GYM62_07200).
  Methylselenic acid => Methaneselenol. 2 NADPH + 2 H+ + Methylselenic acid <=> 2 NADP+ + 2 H2O + Methaneselenol (R09372, EC 1.8.1.9). Catalysed by thioredoxin reductase (NADPH): GYM62_02505, trxB.

This pathway is Selenocompound metabolism - Algoriphagus sp. NBT04N3.
KEGG pathway algo00450
Class: Metabolism > Metabolism of other amino acids
